Protein homeostasis > ubiquitin-proteasome system > ubiquitin-fold protein conjugation > MUB conjugation
Actinidia chinensis, MapMan bin assignment (PLAZA 5.0)

Identifier: 19.2.2.5
Parent bin: Protein homeostasis > ubiquitin-proteasome system > ubiquitin-fold protein conjugation
Child terms with annotated genes: Protein homeostasis > ubiquitin-proteasome system > ubiquitin-fold protein conjugation > MUB conjugation > ubiquitin-fold protein (MUB) (6); Protein homeostasis > ubiquitin-proteasome system > ubiquitin-fold protein conjugation > MUB conjugation > conjugation E2 protein (16)

Protein homeostasis > ubiquitin-proteasome system > ubiquitin-fold protein conjugation > MUB conjugation > ubiquitin-fold protein (MUB) (6):
- Actinidia07822
- Actinidia37740
- Actinidia01979
- Actinidia10292
- Actinidia30741
- Actinidia19571

Protein homeostasis > ubiquitin-proteasome system > ubiquitin-fold protein conjugation > MUB conjugation > conjugation E2 protein (16):
- Actinidia27343
- Actinidia11495
- Actinidia34188
- Actinidia30357
- Actinidia22710
- Actinidia23833
- Actinidia08619
- Actinidia20193
- Actinidia01402
- Actinidia10101
- Actinidia34501
- Actinidia23157
- Actinidia29021
- Actinidia23585
- Actinidia03671
- Actinidia11630
